Peroxisomal fatty acid beta-oxidation in Brettanomyces nanus

Class: Lipid metabolism. Proteins placed by automatic annotation (unreviewed entries).

Member: acyl-CoA oxidase (EC 1.3.3.6). Genes: FOA43_004361 (A0A875RXN3)
  a 2,3-saturated acyl-CoA + O2 = a (2E)-enoyl-CoA + H2O2 [RHEA:38959]
